Pathway: Cysteine and methionine metabolism - Mesomycoplasma conjunctivae
KEGG pathway mco00270
Organism: Mesomycoplasma conjunctivae (Prokaryotes > Bacteria > Mycoplasmatota > Mesomycoplasma)
Derived from the reference map by orthology, which does not show that the pathway is active here.
Only part of this genome's gene assignments is listed here.
Class: Metabolism > Amino acid metabolism

## Methionine degradation (module M00035, partly present)
1) L-Methionine => S-Adenosyl-L-methionine. Orthophosphate + Diphosphate + S-Adenosyl-L-methionine <=> ATP + L-Methionine + H2O (R00177, EC 2.5.1.6). Catalysed by S-adenosylmethionine synthetase: metK (MCJ_003760).
2) S-Adenosyl-L-methionine => S-Adenosyl-L-homocysteine. S-Adenosyl-L-methionine + DNA cytosine <=> S-Adenosyl-L-homocysteine + 5-Methylcytosine in DNA (R04858, EC 2.1.1.37). Catalysed by DNA (cytosine-5)-methyltransferase 1: MCJ_006020, MCJ_006380.
3) S-Adenosyl-L-homocysteine => L-Homocysteine. Reaction R00192.
4) L-Serine + L-Homocysteine => L-Cystathionine. Reaction R01290.

## Further reactions
- 5'-Methylthioadenosine => 5-Methylthio-D-ribose. 5'-Methylthioadenosine + H2O <=> Adenine + 5-Methylthio-D-ribose (R01401, EC 3.2.2.9). Catalysed by adenosylhomocysteine nucleosidase: MCJ_000870.
- S-Adenosyl-L-homocysteine => S-Ribosyl-L-homocysteine. S-Adenosyl-L-homocysteine + H2O <=> S-Ribosyl-L-homocysteine + Adenine (R00194, EC 3.2.2.9). Catalysed by adenosylhomocysteine nucleosidase: MCJ_000870.
